# Cellular respiration > tricarboxylic acid cycle > succinate dehydrogenase complex > assembly

Organism: Lotus japonicus
Source: MapMan bin assignment (MapMan store resource 543)

Cellular respiration > tricarboxylic acid cycle > succinate dehydrogenase complex > assembly > flavinylation factor (SDHAF2) (1):
lotjagi1g1v0331800

Identifier: 2.3.6.2
Parent bin: Cellular respiration > tricarboxylic acid cycle > succinate dehydrogenase complex
Child terms with annotated genes: Cellular respiration > tricarboxylic acid cycle > succinate dehydrogenase complex > assembly > flavinylation factor (SDHAF2) (1)
